EMBL GEMs Helicobacter suis HS1: Respiratory chain
Organism: Helicobacter suis HS1
4 reactions and 10 genes.
The model file names no subsystems; reactions are grouped by the subsystem or pathway that their identifiers have in BiGG, VMH, KEGG or MetaCyc, so a group may be only a fragment of its pathway.

reaction | equation | compartment | EC | gene rule | PMID
BC10_new: BC10 new | 2 H+ [cytosol] + 2 Ferricytochrome c-553 [cytosol] + Menaquinol 6 [cytosol] -> 4 H+ [extracellular space] + Menaquinone 6 [cytosol] + 2 Ferrocytochrome c-553 [cytosol] | several | - | HXS61_RS03145 [WP_006563843_1] and WP_006563922.1 and WP_006563924.1 and WP_034377177.1 | -
HYDA1 | 2 H+ [cytosol] + H2 [extracellular space] + Menaquinone 6 [cytosol] -> 2 H+ [extracellular space] + Menaquinol 6 [cytosol] | several | - | cybH [WP_006564408_1] and HXS61_RS06395 [WP_006564409_1] and HXS61_RS06380 [WP_006564411_1] and WP_034376256.1 | -
LDH_D1: LDH D1 | D-Lactate + Menaquinone 6 -> Pyruvate + Menaquinol 6 | cytosol | - | WP_040499201.1 | -
NADPHQR | H+ + Nicotinamide adenine dinucleotide phosphate - reduced + Menaquinone 6 -> Nicotinamide adenine dinucleotide phosphate + Menaquinol 6 | cytosol | - | WP_006564756.1 | -